5-phospho-alpha-D-ribose 1-diphosphate biosynthesis in Paenibacillus prosopidis

Class: Metabolic intermediate biosynthesis. Proteins placed by automatic annotation (unreviewed entries).

Sub-pathway: 5-phospho-alpha-D-ribose 1-diphosphate from D-ribose 5-phosphate (route I)
Step 1 of 1: ribose-phosphate diphosphokinase (EC 2.7.6.1). Genes: prs (DFP97_11067, A0A368VUJ9), prs (DFP97_107332, A0A368W5K1)
  D-ribose 5-phosphate + ATP = 5-phospho-alpha-D-ribose 1-diphosphate + AMP + H(+) [RHEA:15609]

Not placed at a step:
Member: phosphopentomutase (EC 5.4.2.7). Genes: deoB (DFP97_102373, A0A368W6Y7)
  2-deoxy-alpha-D-ribose 1-phosphate = 2-deoxy-D-ribose 5-phosphate [RHEA:27658]
  alpha-D-ribose 1-phosphate = D-ribose 5-phosphate [RHEA:18793]
